EMBL GEMs Nitrosomonas eutropha C91: Amino acids and related molecules
Organism: Nitrosomonas eutropha C91
4 reactions and 1 gene.
The model file names no subsystems; reactions are grouped by the subsystem or pathway that their identifiers have in BiGG, VMH, KEGG or MetaCyc, so a group may be only a fragment of its pathway.

1. Histidinol phosphate transaminase (HSTPTr), EC 2.6.1.9
   L-Glutamate + 3-(Imidazol-4-yl)-2-oxopropyl phosphate => 2-Oxoglutarate + H+ + L-Histidinol phosphate  (cytosol)
   Genes: WP_011634619.1

2. Ornithine transacetylase (ORNTAC_1), EC 2.3.1.35
   N2-Acetyl-L-ornithine + L-Glutamate <=> N-Acetyl-L-glutamate + L Ornithine  (cytosol)

3. Ornithine carbamoyltransferase (OCBT_1), EC 2.1.3.3
   Carbamoyl phosphate + L Ornithine <=> L-Citrulline + H+ + Phosphate  (cytosol)

4. 5 deoxyribos 5 ylhomocysteinase (RHCYS), EC 4.4.1.21
   H2O + S-Ribosyl-L-homocysteine => L-Homocysteine + D-Ribose  (cytosol)